One subsystem of AGORA2 Lactobacillus apodemi DSM 16634 JCM 16172, a genome-scale metabolic model of Lactobacillus apodemi DSM 16634 JCM 16172, version 2.01: 4 reactions and 4 genes.
Reactions are grouped by the subsystem they have in other AGORA2 strains.

1. Adenine Phosphoribosyltransferase, EC 2.4.2.7, 2.4.2.8
   Adenine + 5-Phospho-alpha-D-ribose 1-diphosphate -> AMP + Diphosphate  (cytoplasm)
   Genes: FC32_RS07085
   Rhea 16612; KEGG R00190; MetaNetX MNXR95482

2. Guanine Phosphoribosyltransferase, EC 2.4.2.22, 2.4.2.7, 2.4.2.8
   Guanine + 5-Phospho-alpha-D-ribose 1-diphosphate -> GMP + Diphosphate  (cytoplasm)
   Genes: FC32_RS01595
   Rhea 25427; KEGG R01229; MetaNetX MNXR100409

3. Hypoxanthine Phosphoribosyltransferase (Hypoxanthine), EC 2.4.2.8
   Hypoxanthine + 5-Phospho-alpha-D-ribose 1-diphosphate -> IMP + Diphosphate  (cytoplasm)
   Genes: FC32_RS01595
   Rhea 17976; KEGG R01132; MetaNetX MNXR100752

4. uracil phosphoribosyltransferase, EC 2.4.2.9
   5-Phospho-alpha-D-ribose 1-diphosphate + uracil -> Diphosphate + UMP  (cytoplasm)
   Genes: FC32_RS08180 and (FC32_RS08180 or FC32_RS09780)
   KEGG R00966; MetaNetX MNXR105142

Genes: FC32_RS07085, FC32_RS01595, FC32_RS08180, FC32_RS09780

Subsystem: Nucleotide salvage pathway